Methionine and cysteine metabolism in Lactobacillus kalixensis DSM 16043
Subsystem of AGORA2 Lactobacillus kalixensis DSM 16043, a genome-scale metabolic model of Lactobacillus kalixensis DSM 16043, version 2.01. It holds 17 reactions and 11 genes.
Reactions are grouped by the subsystem they have in other AGORA2 strains.

reaction | equation | compartment | EC | gene rule | PMID
AHSERL3: O-Acetyl-L-homoserine acetate-lyase | O-Acetyl-L-homoserine + Reduced thioredoxin + thiosulfate(2-) ⇌ Acetate + proton + L-homocysteine + Sulfite + Oxidized thioredoxin | cytoplasm | 2.5.1.49 | FC46_RS07315 | -
CYSS3r: cysteine synthase (Thiosulfate) | O-Acetyl-L-serine + Reduced thioredoxin + thiosulfate(2-) ⇌ Acetate + L-cysteine + proton + Sulfite + Oxidized thioredoxin | cytoplasm | 2.5.1.47 | FC46_RS03415 | -
CYSDS: Cysteine Desulfhydrase | L-cysteine + Water → Hydrogen sulfide + Ammonium + Pyruvate | cytoplasm | 4.4.1.1 | FC46_RS07320 | -
AHSERL2: O-acetylhomoserine (thiol)-lyase | O-Acetyl-L-homoserine + Hydrogen sulfide → Acetate + proton + L-homocysteine | cytoplasm | 2.5.1.49 | FC46_RS07315 | -
HCYSMT: homocysteine S-methyltransferase | S-Adenosyl-L-methionine + L-homocysteine → S-Adenosyl-L-homocysteine + proton + L-methionine | cytoplasm | 2.1.1.10 | FC46_RS03760 | -
AHCYSNS_r: S-adenosylhomocysteine nucleosidase reversible | S-Adenosyl-L-homocysteine + Water ⇌ Adenine + S-Ribosyl-L-homocysteine | cytoplasm | 3.2.2.9 | FC46_RS00935 and FC46_RS00935 | -
RHCCE: S-ribosylhomocysteine cleavage enzyme | S-Ribosyl-L-homocysteine → 4,5-dihydroxy-2,3-pentanedione + L-homocysteine | cytoplasm | 4.4.1.21 | FC46_RS07335 | -
HCYSMT2: Homocysteine Methyltransferase | L-homocysteine + S-Methyl-L-methionine → proton + 2 L-methionine | cytoplasm | 2.1.1.10 | FC46_RS03760 | -
METAT: Methionine Adenosyltransferase | ATP + Water + L-methionine → S-Adenosyl-L-methionine + hydrogenphosphate + Diphosphate | cytoplasm | 2.5.1.6 | FC46_RS02520 | -
METSOXR1r: L-methionine-S-oxide reductase, reversible | L-Methionine Sulfoxide + Reduced thioredoxin ⇌ Water + L-methionine + Oxidized thioredoxin | cytoplasm | 1.8.4.13, 1.8.4.14 | FC46_RS03735 | -
CYSS: cysteine synthase | O-Acetyl-L-serine + Hydrogen sulfide → Acetate + L-cysteine + proton | cytoplasm | 2.5.1.47 | FC46_RS03415 | -
METB1: O-Acetyl-L-homoserine succinate-lyase (adding cysteine) | O-Acetyl-L-homoserine + L-cysteine → Acetate + L-cystathionine + proton | cytoplasm | 2.5.1.48 | FC46_RS07315 | -
CYSTL: cystathionine b-lyase | L-cystathionine + Water → L-homocysteine + Ammonium + Pyruvate | cytoplasm | 4.4.1.8 | FC46_RS07320 | -
SHSL1r: O-succinylhomoserine lyase reversible | L-cysteine + O-Succinyl-L-homoserine ⇌ L-cystathionine + proton + Succinate | cytoplasm | 4.2.99.9 | FC46_RS07315 | -
SHSL4r: O-succinylhomoserine lyase (elimination), reversible | Water + O-Succinyl-L-homoserine ⇌ 2-Oxobutanoate + proton + Ammonium + Succinate | cytoplasm | 4.2.99.9 | FC46_RS07315 | -
HSST: homoserine O-succinyltransferase | L-homoserine + Succinyl-CoA → Coenzyme A + O-Succinyl-L-homoserine | cytoplasm | 2.3.1.46 | FC46_RS03410 | -
r0060: L-Serine Ammonia-Lyase Ec:4.3.1.17 | L-serine → Ammonium + Pyruvate | cytoplasm | 4.3.1.17 | FC46_RS01525 and FC46_RS01530 | -

Genes: FC46_RS00935, FC46_RS07315, FC46_RS07320, FC46_RS03415, FC46_RS03760, FC46_RS03410, FC46_RS02520, FC46_RS03735, FC46_RS07335, FC46_RS01525, FC46_RS01530